Organism: Trifolium pratense
Source: MapMan bin assignment (PLAZA 5.0)

Genes assigned to this bin (6):
TPR.G12440 TPR.G1271 TPR.G22544 TPR.G23129 TPR.G37065 TPR.G38243

MapMan bin: Carbohydrate metabolism > starch metabolism > biosynthesis > ADP-glucose pyrophosphorylase
Identifier: 3.2.2.3
Parent bin: Carbohydrate metabolism > starch metabolism > biosynthesis
